Pathway: Lipoic acid metabolism - Candidatus Vidania fulgoroideorum
KEGG pathway vfg00785
Organism: Candidatus Vidania fulgoroideorum (Prokaryotes > Bacteria > Betaproteobacteria > Vidania)
Derived from the reference map by orthology, which does not show that the pathway is active here.
Only part of this genome's gene assignments is listed here.
Class: Metabolism > Metabolism of cofactors and vitamins

## Lipoic acid biosynthesis, plants and bacteria, octanoyl-ACP => dihydrolipoyl-E2/H (module M00881, partly present)
1. Octanoyl-[acp] => [Lipoyl-carrier protein E2]-N6-octanoyl-L-lysine. Reaction R12427.
2. [Lipoyl-carrier protein E2]-N6-octanoyl-L-lysine => Enzyme N6-(dihydrolipoyl)lysine. [Lipoyl-carrier protein E2]-N6-octanoyl-L-lysine + [Fe-S] cluster scaffold protein carrying a [4Fe-4S]2+ cluster + 2 S-Adenosyl-L-methionine + 2 Reduced [2Fe-2S] ferredoxin + 8 H+ <=> Enzyme N6-(dihydrolipoyl)lysine + [Fe-S] cluster scaffold protein + 2 Hydrogen sulfide + 4 Fe2+ + 2 L-Methionine + 2 5'-Deoxyadenosine + 2 Oxidized [2Fe-2S] ferredoxin (R12423, EC 2.8.1.8). Catalysed by lipoyl synthase: C9I84_152.
3. From the substrate of step 1: Octanoyl-[acp] => [Glycine cleavage system H]-N6-octanoyl-L-lysine. Reaction R12428.
4. [Glycine cleavage system H]-N6-octanoyl-L-lysine => Dihydrolipoylprotein. [Glycine cleavage system H]-N6-octanoyl-L-lysine + [Fe-S] cluster scaffold protein carrying a [4Fe-4S]2+ cluster + 2 S-Adenosyl-L-methionine + 2 Reduced [2Fe-2S] ferredoxin + 8 H+ <=> Dihydrolipoylprotein + [Fe-S] cluster scaffold protein + 2 Hydrogen sulfide + 4 Fe2+ + 2 L-Methionine + 2 5'-Deoxyadenosine + 2 Oxidized [2Fe-2S] ferredoxin (R12424, EC 2.8.1.8). Catalysed by lipoyl synthase: C9I84_152.

## Further reactions
- Enzyme N6-(dihydrolipoyl)lysine <=> Enzyme N6-(lipoyl)lysine. Enzyme N6-(dihydrolipoyl)lysine + NAD+ <=> Enzyme N6-(lipoyl)lysine + NADH + H+ (R07618, EC 1.8.1.4). Catalysed by dihydrolipoyl dehydrogenase: C9I84_023.
- Dihydrolipoylprotein <=> Lipoylprotein. Dihydrolipoylprotein + NAD+ <=> Lipoylprotein + NADH + H+ (R03815, EC 1.8.1.4). Catalysed by dihydrolipoyl dehydrogenase: C9I84_023.
- 2-Oxoglutarate + Thiamin diphosphate => 3-Carboxy-1-hydroxypropyl-ThPP. 2-Oxoglutarate + Thiamin diphosphate <=> 3-Carboxy-1-hydroxypropyl-ThPP + CO2 (R00621, EC 1.2.4.2). Catalysed by 2-oxoglutarate dehydrogenase E1 component: C9I84_025.
- 3-Carboxy-1-hydroxypropyl-ThPP + Enzyme N6-(lipoyl)lysine <=> [Dihydrolipoyllysine-residue succinyltransferase] S-succinyldihydrolipoyllysine + Thiamin diphosphate (R03316, EC 1.2.4.2). Catalysed by 2-oxoglutarate dehydrogenase E1 component: C9I84_025.
- [Dihydrolipoyllysine-residue succinyltransferase] S-glutaryldihydrolipoyllysine => Enzyme N6-(dihydrolipoyl)lysine + Glutaryl-CoA. Glutaryl-CoA + Enzyme N6-(dihydrolipoyl)lysine <=> CoA + [Dihydrolipoyllysine-residue succinyltransferase] S-glutaryldihydrolipoyllysine (R02571, EC 2.3.1.61). Catalysed by 2-oxoglutarate dehydrogenase E2 component (dihydrolipoamide succinyltransferase): C9I84_024.
- [Dihydrolipoyllysine-residue succinyltransferase] S-succinyldihydrolipoyllysine => Succinyl-CoA + Enzyme N6-(dihydrolipoyl)lysine. Succinyl-CoA + Enzyme N6-(dihydrolipoyl)lysine <=> CoA + [Dihydrolipoyllysine-residue succinyltransferase] S-succinyldihydrolipoyllysine (R02570, EC 2.3.1.61). Catalysed by 2-oxoglutarate dehydrogenase E2 component (dihydrolipoamide succinyltransferase): C9I84_024.
